L-serine biosynthesis in Sphingopyxis bauzanensis

Class: Amino-acid biosynthesis. Proteins placed by automatic annotation (unreviewed entries).

Sub-pathway: L-serine from 3-phospho-D-glycerate
Step 1 of 3: phosphoglycerate dehydrogenase (EC 1.1.1.95). Genes: CDQ92_09885 (A0A246JWA1)
  (2R)-3-phosphoglycerate + NAD(+) = 3-phosphooxypyruvate + NADH + H(+) [RHEA:12641]
Step 2 of 3: phosphoserine transaminase (EC 2.6.1.52). Genes: CDQ92_09880 (A0A246JW99)
  O-phospho-L-serine + 2-oxoglutarate = 3-phosphooxypyruvate + L-glutamate [RHEA:14329]
Step 3 of 3: phosphoserine phosphatase (EC 3.1.3.3). Genes: serB (CDQ92_06845, A0A246JUR6)
  O-phospho-L-serine + H2O = L-serine + phosphate [RHEA:21208]
  O-phospho-D-serine + H2O = D-serine + phosphate [RHEA:24873]
